A KEGG organism pathway
Organism: Trematomus bernacchii (emerald rockcod) (Eukaryotes > Animals > Fishes > other Teleostei)
Genes are placed on KEGG's reference pathway by orthology. The organism may not use every step.

Genes
eif2s1b (117486954): eukaryotic translation initiation factor 2 subunit 1b [K03237]
eif2s2 (117494261): translation initiation factor 2 subunit 2 [K03238]
eif2b1 (117476479): translation initiation factor eIF-2B subunit alpha [K03239]
eif2b5 (117488783): translation initiation factor eIF-2B subunit epsilon [K03240]
eif2b3 (117488990): translation initiation factor eIF-2B subunit gamma [K03241]
eif2s3 (117497317): translation initiation factor 2 subunit 3 [K03242]
eif2b4 (117493573): translation initiation factor eIF-2B subunit delta [K03680]
eif2b2 (117492173): translation initiation factor eIF-2B subunit beta [K03754]
hspa9 (117470825): stress-70 protein, mitochondrial isoform X1 [K04043]
hspd1 (117495965): 60 kDa heat shock protein, mitochondrial [K04077; EC 5.6.1.7]
hsp90ab1 (117486867): heat shock protein HSP 90-beta [K04079]
hsp90aa1.1 (117498481): heat shock protein HSP 90-alpha 1 [K04079]
hsp90aa1.2 (117498483): heat shock protein 90, alpha (cytosolic), class A member 1, tandem duplicate 2 [K04079]
atf4b (117492616): activating transcription factor 4b [K04374]
atf4a (117496522): cyclic AMP-dependent transcription factor ATF-4 isoform X1 [K04374]
ddit3 (117489480): DNA damage-inducible transcript 3 protein [K04452]
tnfrsfa (117476599): tumor necrosis factor receptor superfamily member 10A/B [K04722]
117489094: tumor necrosis factor receptor superfamily member 10A/B [K04722]
117473583: serine/threonine-protein phosphatase alpha-2 isoform-like [K06269; EC 3.1.3.16]
117477717: serine/threonine-protein phosphatase PP1-beta catalytic subunit-like [K06269; EC 3.1.3.16]
ppp1cc (117484759): serine/threonine-protein phosphatase PP1-gamma catalytic subunit A isoform X1 [K06269; EC 3.1.3.16]
117486932: serine/threonine-protein phosphatase PP1-beta catalytic subunit-like [K06269; EC 3.1.3.16]
117487722: serine/threonine-protein phosphatase PP1-beta catalytic subunit [K06269; EC 3.1.3.16]
ppp1caa (117492347): protein phosphatase 1, catalytic subunit, alpha isozyme a [K06269; EC 3.1.3.16]
mtor (117494128): serine/threonine-protein kinase mTOR [K07203; EC 2.7.11.1]
rptor (117482206): regulatory-associated protein of mTOR isoform X1 [K07204]
chac2 (117474136): putative glutathione-specific gamma-glutamylcyclotransferase 2 [K07232; EC 4.3.2.7]
117476636: glutathione-specific gamma-glutamylcyclotransferase 1-like [K07232; EC 4.3.2.7]
chac1 (117498542): glutathione-specific gamma-glutamylcyclotransferase 1 [K07232; EC 4.3.2.7]
mlst8 (117474087): target of rapamycin complex subunit lst8 [K08266]
ddit4 (117474029): DNA damage-inducible transcript 4 protein [K08270]
117499583: DNA-damage-inducible transcript 4 [K08270]
117471353: gamma-aminobutyric acid receptor-associated protein-like 2 [K08341]
zgc:92606 (117480215): gamma-aminobutyric acid receptor-associated protein-like 1 [K08341]
117484432: gamma-aminobutyric acid receptor-associated protein-like 2 [K08341]
gabarapa (117488115): GABA(A) receptor-associated protein a [K08341]
lonp1 (117490974): lon protease homolog, mitochondrial [K08675; EC 3.4.21.53]
eif2ak3 (117469677): LOW QUALITY PROTEIN: eukaryotic translation initiation factor 2-alpha kinase 3 [K08860; EC 2.7.11.1]
atf5b (117468939): activating transcription factor 5 [K09044]
hspa5 (117476471): endoplasmic reticulum chaperone BiP [K09490; EC 5.6.1.10]
telo2 (117474135): LOW QUALITY PROTEIN: telomere length regulation protein TEL2 homolog [K11137]
akt1s1 (117492409): uncharacterized protein akt1s1 [K16184]
eif2ak1 (117473572): eukaryotic translation initiation factor 2-alpha kinase 1 isoform X1 [K16194; EC 2.7.11.1]
117477550: interferon-induced, double-stranded RNA-activated protein kinase-like [K16195; EC 2.7.11.1]
117481967: eukaryotic translation initiation factor 2-alpha kinase-like [K16195; EC 2.7.11.1]
117499827: interferon-induced, double-stranded RNA-activated protein kinase-like [K16195; EC 2.7.11.1]
117499828: interferon-induced, double-stranded RNA-activated protein kinase-like [K16195; EC 2.7.11.1]
117499829: interferon-induced, double-stranded RNA-activated protein kinase-like [K16195; EC 2.7.11.1]
117499830: interferon-induced, double-stranded RNA-activated protein kinase-like isoform X1 [K16195; EC 2.7.11.1]
eif2ak4 (117482662): eIF-2-alpha kinase GCN2 [K16196; EC 2.7.11.1]
ppp1r15b (117471969): protein phosphatase 1 regulatory subunit 15B [K17558]
ppp1r15b (117497269): protein phosphatase 1 regulatory subunit 15B [K17558]
trib3 (117489602): tribbles homolog 3 [K19518]
117477722: growth factor receptor-bound protein 10-like isoform X1 [K20064]
117480092: growth factor receptor-bound protein 10-like isoform X1 [K20064]
si:dkeyp-97e7.9 (117475435): DEP domain-containing mTOR-interacting protein [K20402]
deptor (117480437): DEP domain-containing mTOR-interacting protein [K20402]
tti1 (117494332): TELO2-interacting protein 1 homolog [K20403]
fgf21 (117473439): fibroblast growth factor 21 [K22429]
chchd2 (117470423): coiled-coil-helix-coiled-coil-helix domain-containing protein 2 [K22758]
chchd10 (117482606): coiled-coil-helix-coiled-coil-helix domain-containing protein 10 [K22759]
oma1 (117495177): metalloendopeptidase OMA1, mitochondrial [K23010; EC 3.4.24.-]

This pathway is Integrated stress response (ISR) signaling pathway - Trematomus bernacchii (emerald rockcod).
KEGG pathway tben04156
Class: Cellular Processes > Cell growth and death
